Pathway: Naphthalene degradation - Alicyclobacillus curvatus
KEGG pathway acur00626
Organism: Alicyclobacillus curvatus (Prokaryotes > Bacteria > Bacilli > Alicyclobacillus)
Derived from the reference map by orthology, which does not show that the pathway is active here.
Class: Metabolism > Xenobiotics biodegradation and metabolism

[Reactions]
  Naphthalene => cis-1,2-Dihydronaphthalene-1,2-diol. Naphthalene + Oxygen + NADH + H+ <=> cis-1,2-Dihydronaphthalene-1,2-diol + NAD+ (R02968, EC 1.14.12.12). Catalysed by naphthalene 1,2-dioxygenase ferredoxin component: JZ785_11730.
  Salicylate => 2,5-Dihydroxybenzoate. Salicylate + NADH + Oxygen + H+ <=> 2,5-Dihydroxybenzoate + NAD+ + H2O (R07709, EC 1.14.13.172). Catalysed by naphthalene 1,2-dioxygenase ferredoxin component: JZ785_11730.
  Salicylate => 2,5-Dihydroxybenzoate. Salicylate + NADPH + Oxygen + H+ <=> 2,5-Dihydroxybenzoate + NADP+ + H2O (R07710, EC 1.14.13.172). Catalysed by naphthalene 1,2-dioxygenase ferredoxin component: JZ785_11730.
  1-Methylnaphthalene => cis-1,2-Dihydroxy-1,2-dihydro-8-methylnaphthalene. 1-Methylnaphthalene + Oxygen + NADH + H+ <=> cis-1,2-Dihydroxy-1,2-dihydro-8-methylnaphthalene + NAD+ (R06909, EC 1.14.12.12). Catalysed by naphthalene 1,2-dioxygenase ferredoxin component: JZ785_11730.
  1-Hydroxymethylnaphthalene => 1-Naphthaldehyde. 1-Hydroxymethylnaphthalene + NAD+ <=> 1-Naphthaldehyde + NADH + H+ (R06917, EC 1.1.1.1). Catalysed by S-(hydroxymethyl)glutathione dehydrogenase / alcohol dehydrogenase: JZ785_22455; alcohol dehydrogenase, propanol-preferring: JZ785_00960.
  (2-Naphthyl)methanol => 2-Naphthaldehyde. (2-Naphthyl)methanol + NAD+ <=> 2-Naphthaldehyde + NADH + H+ (R06927, EC 1.1.1.1). Catalysed by S-(hydroxymethyl)glutathione dehydrogenase / alcohol dehydrogenase: JZ785_22455; alcohol dehydrogenase, propanol-preferring: JZ785_00960.
  (2-Naphthyl)methanol => cis-1,2-Dihydroxy-1,2-dihydro-7-hydroxymethylnaphthalene. (2-Naphthyl)methanol + Oxygen + NADH + H+ <=> cis-1,2-Dihydroxy-1,2-dihydro-7-hydroxymethylnaphthalene + NAD+ (R06930, EC 1.14.12.12). Catalysed by naphthalene 1,2-dioxygenase ferredoxin component: JZ785_11730.
  2-Methylnaphthalene => cis-1,2-Dihydroxy-1,2-dihydro-7-methylnaphthalene. 2-Methylnaphthalene + Oxygen + NADH + H+ <=> cis-1,2-Dihydroxy-1,2-dihydro-7-methylnaphthalene + NAD+ (R06937, EC 1.14.12.12). Catalysed by naphthalene 1,2-dioxygenase ferredoxin component: JZ785_11730.
